A KEGG organism pathway
Organism: Pseudodesulfovibrio aespoeensis (Prokaryotes > Bacteria > Thermodesulfobacteriota > Pseudodesulfovibrio)
Projected from a reference pathway through KEGG orthologs, so not all of it need apply to this organism.

Reaction sequence 1
1. UDP-glucose <=> UDP-alpha-D-galactose (R00291, EC 5.1.3.2). Catalysed by UDP-glucose 4-epimerase: Daes_0103.
2. UDP-alpha-D-galactose <=> UDP-alpha-D-galactofuranose (R00505, EC 5.4.99.9). Catalysed by UDP-galactopyranose mutase: Daes_0227.

Further reactions
* D-Tagatose 6-phosphate <=> D-Tagatose 1,6-bisphosphate. D-Tagatose 6-phosphate + ATP <=> D-Tagatose 1,6-bisphosphate + ADP (R03236, EC 2.7.1.11). Catalysed by 6-phosphofructokinase 1: Daes_0005, Daes_0383.
* D-Tagatose 6-phosphate <=> D-Tagatose 1,6-bisphosphate. CTP + D-Tagatose 6-phosphate <=> CDP + D-Tagatose 1,6-bisphosphate (R03237, EC 2.7.1.11). Catalysed by 6-phosphofructokinase 1: Daes_0005, Daes_0383.
* D-Tagatose 6-phosphate <=> D-Tagatose 1,6-bisphosphate. UTP + D-Tagatose 6-phosphate <=> UDP + D-Tagatose 1,6-bisphosphate (R03238, EC 2.7.1.11). Catalysed by 6-phosphofructokinase 1: Daes_0005, Daes_0383.
* D-Tagatose 6-phosphate <=> D-Tagatose 1,6-bisphosphate. ITP + D-Tagatose 6-phosphate <=> IDP + D-Tagatose 1,6-bisphosphate (R03239, EC 2.7.1.11). Catalysed by 6-phosphofructokinase 1: Daes_0005, Daes_0383.
* alpha-D-Glucose <=> alpha-D-Glucose 6-phosphate. ATP + alpha-D-Glucose <=> ADP + alpha-D-Glucose 6-phosphate (R01786, EC 2.7.1.2). Catalysed by glucokinase: Daes_1428.
* D-Glucose 1-phosphate <=> UDP-glucose. UTP + D-Glucose 1-phosphate <=> Diphosphate + UDP-glucose (R00289, EC 2.7.7.9). Catalysed by UTP--glucose-1-phosphate uridylyltransferase: Daes_1260.
* D-Glucose 1-phosphate <=> alpha-D-Glucose 6-phosphate (R00959, EC 5.4.2.2). Catalysed by phosphoglucomutase: Daes_0973; phosphomannomutase / phosphoglucomutase: Daes_0189.

This pathway is Galactose metabolism - Pseudodesulfovibrio aespoeensis.
KEGG pathway das00052
Class: Metabolism > Carbohydrate metabolism

Modules complete in this genome
* UDP-Galf biosynthesis, UDP-Glc => UDP-Galf (M01004)
